RNA biosynthesis > transcriptional regulation > AHL transcription factor superfamily > clade-A transcription factor (AHL)
Oryza sativa Kitaake, MapMan bin assignment (PLAZA 5.0)

Identifier: 15.5.8.1
Parent bin: RNA biosynthesis > transcriptional regulation > AHL transcription factor superfamily

Genes assigned to this bin (14):
- OsKitaake01g475600
- OsKitaake02g156600
- OsKitaake02g308300
- OsKitaake02g387000
- OsKitaake03g125000
- OsKitaake04g242900
- OsKitaake06g025200
- OsKitaake06g139000
- OsKitaake06g219300
- OsKitaake07g082733
- OsKitaake08g039500
- OsKitaake08g187200
- OsKitaake08g252300
- OsKitaake09g130200
